One subsystem of EMBL GEMs Opitutus terrae PB90 1, a genome-scale metabolic model of Opitutus terrae PB90 1: 57 reactions and 35 genes.
The model file names no subsystems; reactions are grouped by the subsystem or pathway that their identifiers have in BiGG, VMH, KEGG or MetaCyc, so a group may be only a fragment of its pathway.

1. 2 Phosphoglycolate transport inout via proton symport
   H+ [extracellular space] + 2-Phosphoglycolate [extracellular space] <=> 2-Phosphoglycolate [cytosol] + H+ [cytosol]

2. N acetyl D mannosamine proton symport
   N-Acetyl-D-mannosamine [extracellular space] + H+ [extracellular space] => N-Acetyl-D-mannosamine [cytosol] + H+ [cytosol]

3. Adenosine transport in via proton symport
   Adenosine [extracellular space] + H+ [extracellular space] => Adenosine [cytosol] + H+ [cytosol]
   Genes: WP_012376841.1

4. L-alanine transport via ABC system
   ATP [cytosol] + H2O [cytosol] + L-Alanine [extracellular space] => ADP [cytosol] + L-Alanine [cytosol] + H+ [cytosol] + Phosphate [cytosol]
   Genes: WP_012374833.1 and WP_012374834.1 and WP_012374836.1 and WP_012374839.1 and WP_083767692.1

5. L-arabinose transport via proton symport
   L-Arabinose [extracellular space] + H+ [extracellular space] <=> L-Arabinose [cytosol] + H+ [cytosol]
   Genes: WP_012374092.1

6. Cadmium transport out via ABC system, EC 3.6.3.46
   ATP [cytosol] + Cadmium [cytosol] + H2O [cytosol] => ADP [cytosol] + H+ [cytosol] + Phosphate [cytosol] + Cadmium [extracellular space]
   Genes: WP_083767866.1

7. Citrate transport in via Zn complex
   Citrate [extracellular space] + H+ [extracellular space] + Zinc [extracellular space] => Citrate [cytosol] + H+ [cytosol] + Zinc [cytosol]

8. Cobalt (Co+2) transport via diffusion (extracellular to cytoplasm)
   Co2+ [cytosol] <=> Co2+ [extracellular space]
   Genes: WP_012374398.1

9. Cytidine transport in via proton symport
   Cytidine [extracellular space] + H+ [extracellular space] => Cytidine [cytosol] + H+ [cytosol]
   Genes: WP_012376841.1

10. D-alanine transport via proton symport
   D-Alanine [extracellular space] + H+ [extracellular space] <=> D-Alanine [cytosol] + H+ [cytosol]
   Genes: WP_012373448.1

11. Dodecanoate transport via proton symport
   Dodecanoate (n-C12:0) [periplasm] + H+ [periplasm] => Dodecanoate (n-C12:0) [cytosol] + H+ [cytosol]

12. Iron (II) transport via ABC system
   ATP [cytosol] + H2O [cytosol] + Fe2+ [extracellular space] => ADP [cytosol] + Fe2+ [cytosol] + H+ [cytosol] + Phosphate [cytosol]
   Genes: WP_012373697.1 or (WP_012373697.1 and WP_012373698.1)

13. Iron  III  dicitrate transport via ABC system
   ATP [cytosol] + H2O [cytosol] + 2 Citrate [extracellular space] + Fe3+ [extracellular space] => ADP [cytosol] + 2 Citrate [cytosol] + Fe3+ [cytosol] + H+ [cytosol] + Phosphate [cytosol]
   Genes: WP_083767657.1

14. Folate transport via proton simport
   H+ [extracellular space] + Folate [extracellular space] <=> H+ [cytosol] + Folate [cytosol]

15. D-fructose transport via PEP:Pyr PTS
   Phosphoenolpyruvate [cytosol] + D-Fructose [extracellular space] => D-Fructose 1-phosphate [cytosol] + Pyruvate [cytosol]
   Genes: WP_012374399.1 or (WP_012374399.1 and WP_012374732.1 and WP_012375260.1)

16. D galactose transport in via proton symport
   D-Galactose [extracellular space] + H+ [extracellular space] => D-Galactose [cytosol] + H+ [cytosol]
   Genes: WP_012373830.1

17. D-galacturonate transport via proton symport, reversible
   D-Galacturonate [extracellular space] + H+ [extracellular space] <=> D-Galacturonate [cytosol] + H+ [cytosol]
   Genes: WP_012375488.1 or WP_012377088.1

18. D-glucuronate transport via proton symport, reversible
   D-Glucuronate [extracellular space] + H+ [extracellular space] <=> D-Glucuronate [cytosol] + H+ [cytosol]
   Genes: WP_012374972.1 or WP_012375488.1 or WP_012377088.1

19. Glucan transport via ATP transporter
   ATP [cytosol] + H2O [cytosol] + Beta-1,3/1,4-glucan (Barley, n=6, Glc beta1->3,4 Glc) [extracellular space] => ADP [cytosol] + H+ [cytosol] + Phosphate [cytosol] + Beta-1,3/1,4-glucan (Barley, n=6, Glc beta1->3,4 Glc) [cytosol]

20. Glucan transport via ATP transporter
   ATP [cytosol] + H2O [cytosol] + Beta-1,3/1,4-glucan (Barley, n=4, Glc beta1->3,4 Glc) [extracellular space] => ADP [cytosol] + H+ [cytosol] + Phosphate [cytosol] + Beta-1,3/1,4-glucan (Barley, n=4, Glc beta1->3,4 Glc) [cytosol]

21. L glutamate transport via proton symport  reversible
   L-Glutamate [extracellular space] + H+ [extracellular space] <=> L-Glutamate [cytosol] + H+ [cytosol]
   Genes: WP_012373211.1

22. Na+/glutamate symport
   L-Glutamate [extracellular space] + Sodium [extracellular space] => L-Glutamate [cytosol] + Sodium [cytosol]
   Genes: WP_012373211.1

23. Glycerol 3 phosphate transport in via proton symport
   Glycerol 3-phosphate [extracellular space] + H+ [extracellular space] => Glycerol 3-phosphate [cytosol] + H+ [cytosol]
   Genes: WP_012374384.1

24. Glycine betaine transport via proton symport, reversible
   Glycine betaine [extracellular space] + H+ [extracellular space] <=> Glycine betaine [cytosol] + H+ [cytosol]

25. Glycerol-3-phosphate : phosphate antiporter
   Phosphate [cytosol] + Glycerol 3-phosphate [extracellular space] => Glycerol 3-phosphate [cytosol] + Phosphate [extracellular space]
   Genes: WP_012374384.1

26. Hexadecanoate transport via proton symport
   H+ [periplasm] + Hexadecanoate (n-C16:0) [periplasm] => H+ [cytosol] + Hexadecanoate (n-C16:0) [cytosol]
   Genes: WP_012376828.1

27. L-isoleucine transport via ABC system
   ATP [cytosol] + H2O [cytosol] + L-Isoleucine [extracellular space] => ADP [cytosol] + H+ [cytosol] + L-Isoleucine [cytosol] + Phosphate [cytosol]
   Genes: WP_012374833.1 and WP_012374834.1 and WP_012374836.1 and WP_012374839.1 and WP_083767692.1

28. L-leucine transport via ABC system
   ATP [cytosol] + H2O [cytosol] + L-Leucine [extracellular space] => ADP [cytosol] + H+ [cytosol] + L-Leucine [cytosol] + Phosphate [cytosol]
   Genes: WP_012374833.1 and WP_012374834.1 and WP_012374836.1 and WP_012374839.1 and WP_083767692.1

29. Laminoribiose transport via ABC-transporter
   ATP [cytosol] + H2O [cytosol] + Laminaribiose [extracellular space] => ADP [cytosol] + H+ [cytosol] + Phosphate [cytosol] + Laminaribiose [cytosol]

30. L lysine transport out via proton antiport reversible
   L-Lysine [cytosol] + H+ [extracellular space] => H+ [cytosol] + L-Lysine [extracellular space]
   Genes: WP_044892414.1

31. MALTHPabc
   ATP [cytosol] + H2O [cytosol] + Maltoheptaose [extracellular space] => ADP [cytosol] + H+ [cytosol] + Maltoheptaose [cytosol] + Phosphate [cytosol]

32. D-mannose transport via PEP:Pyr PTS
   Phosphoenolpyruvate [cytosol] + D-Mannose [extracellular space] => D-Mannose 6-phosphate [cytosol] + Pyruvate [cytosol]
   Genes: WP_012374399.1 and WP_012374732.1 and WP_012375260.1

33. Mannotetraose transport via ABC transporter
   ATP [cytosol] + H2O [cytosol] + Mannotetraose [extracellular space] => ADP [cytosol] + H+ [cytosol] + Phosphate [cytosol] + Mannotetraose [cytosol]

34. Magnesium transport in/out via permease (no H+)
   Magnesium [extracellular space] => Magnesium [cytosol]
   Genes: WP_012373740.1 or WP_012374398.1

35. Manganese transport in via proton symport
   H+ [extracellular space] + Mn2+ [extracellular space] => H+ [cytosol] + Mn2+ [cytosol]
   Genes: WP_012376392.1

36. Nitrate transport in via proton symport
   H+ [extracellular space] + Nitrate [extracellular space] => H+ [cytosol] + Nitrate [cytosol]
   Genes: WP_012374556.1

37. Octadecanoate transport via proton symport
   H+ [periplasm] + Octadecanoate (n-C18:0) [periplasm] => H+ [cytosol] + Octadecanoate (n-C18:0) [cytosol]

38. Octadecenoate transport via proton symport
   H+ [periplasm] + Octadecenoate (n-C18:1) [periplasm] => H+ [cytosol] + Octadecenoate (n-C18:1) [cytosol]

39. Phosphate transport via ABC system, EC 3.6.3.27
   ATP [cytosol] + H2O [cytosol] + Phosphate [extracellular space] => ADP [cytosol] + H+ [cytosol] + 2 Phosphate [cytosol]
   Genes: WP_012375365.1

40. O Phospho L serine transport in via proton symport
   H+ [extracellular space] + O-Phospho-L-serine [extracellular space] <=> H+ [cytosol] + O-Phospho-L-serine [cytosol]

41. Putrescine transport via ABC system, EC 3.6.3.31
   ATP [cytosol] + H2O [cytosol] + Putrescine [extracellular space] => ADP [cytosol] + H+ [cytosol] + Phosphate [cytosol] + Putrescine [cytosol]
   Genes: WP_012376600.1 and WP_012376601.1 and WP_012376602.1 and WP_012376603.1

42. Sulfate transport in via proton symport
   H+ [extracellular space] + Sulfate [extracellular space] => H+ [cytosol] + Sulfate [cytosol]
   Genes: WP_012375271.1

43. Spermidine transport via ABC system, EC 3.6.3.31
   ATP [cytosol] + H2O [cytosol] + Spermidine [extracellular space] => ADP [cytosol] + H+ [cytosol] + Phosphate [cytosol] + Spermidine [cytosol]
   Genes: WP_012376600.1 and WP_012376601.1 and WP_012376602.1 and WP_012376603.1

44. Taurine transport via ABC system, EC 3.6.3.36
   ATP [cytosol] + H2O [cytosol] + Taurine [extracellular space] => ADP [cytosol] + H+ [cytosol] + Phosphate [cytosol] + Taurine [cytosol]

45. Thymidine transport in via proton symport
   H+ [extracellular space] + Thymidine [extracellular space] => H+ [cytosol] + Thymidine [cytosol]
   Genes: WP_012376841.1

46. Trehalose transport via PEP:Pyr PTS, EC 2.7.1.69
   Phosphoenolpyruvate [cytosol] + Trehalose [extracellular space] => Pyruvate [cytosol] + Alpha,alpha'-Trehalose 6-phosphate [cytosol]

47. Tetradecanoate transport via proton symport
   H+ [periplasm] + Tetradecanoate (n-C14:0) [periplasm] => H+ [cytosol] + Tetradecanoate (n-C14:0) [cytosol]

48. Trithionate transport
   Trithionate [extracellular space] => Trithionate [periplasm]

49. UMP transport in via proton symport
   H+ [extracellular space] + UMP [extracellular space] <=> H+ [cytosol] + UMP [cytosol]

50. Urate permease
   H+ [extracellular space] + Urate [extracellular space] <=> H+ [cytosol] + Urate [cytosol]

51. L-valine transport via ABC system
   ATP [cytosol] + H2O [cytosol] + L-Valine [extracellular space] => ADP [cytosol] + H+ [cytosol] + Phosphate [cytosol] + L-Valine [cytosol]
   Genes: WP_012374833.1 and WP_012374834.1 and WP_012374836.1 and WP_012374839.1 and WP_083767692.1

52. Xylotriose ABC transport
   ATP [cytosol] + H2O [cytosol] + Xylotriose [extracellular space] => ADP [cytosol] + H+ [cytosol] + Phosphate [cytosol] + Xylotriose [cytosol]

53. Oligo-xylan ABC transport
   ATP [cytosol] + H2O [cytosol] + Xylan (4 backbone units, 1 glcur side chain) [extracellular space] => ADP [cytosol] + H+ [cytosol] + Phosphate [cytosol] + Xylan (4 backbone units, 1 glcur side chain) [cytosol]

54. Xylobiose ABC transport
   ATP [cytosol] + H2O [cytosol] + Xylobiose [extracellular space] => ADP [cytosol] + H+ [cytosol] + Phosphate [cytosol] + Xylobiose [cytosol]

55. D-xylose transport in via proton symport
   H+ [extracellular space] + D-Xylose [extracellular space] => H+ [cytosol] + D-Xylose [cytosol]
   Genes: WP_012373550.1

56. Copper transport via ABC system, EC 3.6.3.4
   ATP [cytosol] + H2O [cytosol] + Cu2+ [extracellular space] => ADP [cytosol] + Cu2+ [cytosol] + H+ [cytosol] + Phosphate [cytosol]

57. Copper export via ATPase, EC 3.6.3.4
   ATP [cytosol] + Cu2+ [cytosol] + H2O [cytosol] => ADP [cytosol] + H+ [cytosol] + Phosphate [cytosol] + Cu2+ [extracellular space]
   Genes: WP_012377179.1

Subsystem: Transport